Organism: Rubellimicrobium roseum. Proteins placed by automatic annotation (unreviewed entries).

Sub-pathway: L-valine from pyruvate
Step 1 of 4: acetolactate synthase (EC 2.2.1.6). Genes: FHG71_05965 (A0A5C4NFD6), ilvN (FHG71_05970, A0A5C4NJV2)
  2 pyruvate + H(+) = (2S)-2-acetolactate + CO2 [RHEA:25249]
Step 2 of 4: ketol-acid reductoisomerase (NADP(+)) (EC 1.1.1.86); ketol-acid reductoisomerase [NAD(P)(+)] (EC 1.1.1.383). Genes: ilvC (FHG71_00175, A0A5C4NNG3)
  (2R)-2,3-dihydroxy-3-methylbutanoate + NADP(+) = (2S)-2-acetolactate + NADPH + H(+) [RHEA:22068]
  (2R,3R)-2,3-dihydroxy-3-methylpentanoate + NADP(+) = (S)-2-ethyl-2-hydroxy-3-oxobutanoate + NADPH + H(+) [RHEA:13493]
Step 3 of 4: dihydroxy-acid dehydratase (EC 4.2.1.9). Genes: ilvD (FHG71_20765, A0A5C4N456)
  (2R,3R)-2,3-dihydroxy-3-methylpentanoate = (S)-3-methyl-2-oxopentanoate + H2O [RHEA:27694]
  (2R)-2,3-dihydroxy-3-methylbutanoate = 3-methyl-2-oxobutanoate + H2O [RHEA:24809]
Step 4 of 4: branched-chain-amino-acid transaminase (EC 2.6.1.42). Genes: ilvE (FHG71_08595, A0A5C4NEU6)
  L-leucine + 2-oxoglutarate = 4-methyl-2-oxopentanoate + L-glutamate [RHEA:18321]
  L-isoleucine + 2-oxoglutarate = (S)-3-methyl-2-oxopentanoate + L-glutamate [RHEA:24801]
  L-valine + 2-oxoglutarate = 3-methyl-2-oxobutanoate + L-glutamate [RHEA:24813]

Pathway: L-valine biosynthesis (amino-acid biosynthesis) in Rubellimicrobium roseum.
